Lipoprotein biosynthesis (diacylglyceryl transfer) in Cryomorpha ignava

Class: Protein modification. Proteins placed by automatic annotation (unreviewed entries).

Member: phosphatidylglycerol--prolipoprotein diacylglyceryl transferase (EC 2.5.1.145). Genes: lgt (G3O08_05090, A0A7K3WPB6)
  L-cysteinyl-[prolipoprotein] + a 1,2-diacyl-sn-glycero-3-phospho-(1'-sn-glycerol) = an S-1,2-diacyl-sn-glyceryl-L-cysteinyl-[prolipoprotein] + sn-glycerol 1-phosphate + H(+) [RHEA:56712]
